# Other types of O-glycan biosynthesis - Cimex lectularius (bed bug)
KEGG pathway clec00514
Organism: Cimex lectularius (bed bug) (Eukaryotes > Animals > Insects > other Insecta)
Derived from the reference map by orthology, which does not show that the pathway is active here.
Class: Metabolism > Glycan biosynthesis and metabolism

## Reactions
  UDP-alpha-D-galactose + Procollagen 5-hydroxy-L-lysine <=> UDP + 5-(D-Galactosyloxy)-L-lysine-procollagen (R03380, EC 2.4.1.50). Catalysed by collagen beta-1,O-galactosyltransferase: 106661464.
  UDP-N-acetyl-D-galactosamine + [Protein]-L-serine <=> UDP + Tn antigen (R05907, EC 2.4.1.41). Catalysed by polypeptide N-acetylgalactosaminyltransferase: Pgant7 (106672685), 106668029, 106662199, Pgant5 (106662256), Pgant2 (106667690), 106668516, 106669315.
  UDP-D-galactose + Tn antigen <=> UDP + Thomsen-Friedenreich antigen (R05908, EC 2.4.1.122). Catalysed by glycoprotein-N-acetylgalactosamine 3-beta-galactosyltransferase: 106668840, 106662171.
  Dolichyl phosphate D-mannose + [Protein]-L-serine <=> Dolichyl phosphate + G13027 (R07620, EC 2.4.1.109). Catalysed by dolichyl-phosphate-mannose-protein mannosyltransferase: twisted (106666653), rt (106665830).
  UDP-D-xylose + G13051 <=> UDP + G03532 (R09290, EC 2.4.2.42). Catalysed by UDP-D-xylose:beta-D-glucoside alpha-1,3-D-xylosyltransferase: shams (106673605).
  GDP-L-fucose + [Protein]-L-serine <=> GDP + G13052 (R09295, EC 2.4.1.221). Catalysed by peptide-O-fucosyltransferase: 106672713, 106664390.
  UDP-N-acetyl-D-glucosamine + G13052 <=> UDP + G13053 (R09296, EC 2.4.1.222). Catalysed by fringe: 106661495.
  UDP-N-acetyl-D-glucosamine + [Protein]-L-serine <=> UDP + G12573 (R09304, EC 2.4.1.255). Catalysed by protein O-GlcNAc transferase: sxc (106669648); EGF domain-specific O-GlcNAc transferase: Eogt (106670611).
  UDP-D-glucose + [Protein]-L-serine <=> UDP + G13051 (R09315, EC 2.4.1.376). Catalysed by EGF-domain serine glucosyl/xylosyltransferase: 106671962.
  UDP-D-glucose + G13052 <=> UDP + G10981 (R09316, EC 2.4.1.-). Catalysed by UDP-glucose:O-linked fucose beta-1,3-glucosyltransferase: 106661293.
  UDP-D-xylose + G03532 <=> UDP + G10913 (R12637, EC 2.4.2.62). Catalysed by xylosyl alpha-1,3-xylosyltransferase: 106663143.
